Tricarboxylic acid cycle in Bathymodiolus thermophilus thioautotrophic gill symbiont

Class: Carbohydrate metabolism. Proteins placed by automatic annotation (unreviewed entries).

Sub-pathway: isocitrate from oxaloacetate
Step 1 of 2: citrate synthase (unknown stereospecificity) (EC 2.3.3.16); citrate (Si)-synthase (EC 2.3.3.1). Genes: THERMOS_1129 (A0A1J5UF69)
  oxaloacetate + acetyl-CoA + H2O = citrate + CoA + H(+) [RHEA:16845]
Step 2 of 2: aconitate hydratase (EC 4.2.1.3); 2-methylisocitrate dehydratase (EC 4.2.1.99). Genes: THERMOS_909 (A0A8H8XBU0)
  citrate = D-threo-isocitrate [RHEA:10336]
  (2S,3R)-3-hydroxybutane-1,2,3-tricarboxylate = 2-methyl-cis-aconitate + H2O [RHEA:17941]

Sub-pathway: succinate from succinyl-CoA (ligase route)
Step 1 of 1: succinate--CoA ligase (ADP-forming) (EC 6.2.1.5); succinate--CoA ligase (GDP-forming) (EC 6.2.1.4). Genes: sucC (THERMOS_1072, A0A1J5TSV1), sucD (THERMOS_1073, A0A8H8XCH9)
  succinate + ATP + CoA = succinyl-CoA + ADP + phosphate [RHEA:17661]
  GTP + succinate + CoA = succinyl-CoA + GDP + phosphate [RHEA:22120]
